Organism: Tepidiphilus thermophilus. Proteins placed by automatic annotation (unreviewed entries).

Other members. Genes: acpP (Ga0061068_11429, A0A0K6IXS6)

Pathway: KDO(2)-lipid A biosynthesis (glycolipid biosynthesis) in Tepidiphilus thermophilus.
